coniferin metabolism

Organism: Solanum tuberosum
Source: PotatoCyc table of 20230103 (computationally predicted pathway/genome database)

Identifier: PWY-116
Pathway class: Lignin Biosynthesis; Phenylpropanoid Derivative Degradation
Evidence in the reference record: experimental
References: PMID 11042211, 10973093, 5593877, 4731963, 11430981, 15907484, 11960740, 14503002, 10430877, 14709025, 15986215, 7765617, 7724669, 10412914, 27355, 10853, 6210530, 15144378

Summary (from the reference record of this pathway):
General background: Glucosyltransferases as one subclass of glycosyltransferases are involved in the glucosylation of a broad variety of secondary plant metabolites, amongst them monolignols involved in the metabolic sequence of lignin biosynthesis. Modifying enzymes such as the multigene family of glucosyltransferases contribute to the plasticity of metabolism where corresponding products are either involved in a particular biosynthetic route or may act as gateways into different metabolic pathways [PMID 11042211] [PMID 10973093]. The presence and significance to lignification of glucosylated cinnamyl alcohols in the cambium of woody plants were emphasized several decades ago by Freudenberg [PMID 5593877]. Although glucosyltransferases in general may cover a broad substrate spectrum it has been demonstrated that certain glucosyltransferases exhibit a rather strict specificity towards their substrates [PMID 4731963] [PMID 11430981] [PMID 15907484]. Extensive research has revised the view about how the metabolic sequence for lignin formation proceeds in plants. It appears that the interconversion of lignin precursors may occur at varied points along the lignification pathway, along a preferred metabolic route, but most probably not at the phenylpropanoid acid stage [PMID 11960740] [PMID 14503002]. Furthermore, the ratio of guaiacyl to syringyl units can be modified at the level of CoA esters, cinnamyl aldehydes [PMID 10430877], cinnamyl alcohols [PMID 14709025] and monolignol glucosides. However, it is still a matter of debate whether and to what extent monomeric alcohol and aldehyde glucosides are involved in the in vivo lignin biosynthesis [PMID 11430981] [PMID 15986215] and more research is needed to address this issue. The CAGT activity obtained from seasonal harvests of cambium and developing xylem appeared synchronously with resumption of cambial cell-division activity and is, as its product coniferin, completely undetectable in dormant tissues. This link between cambial and enzymatic activity still remains to be demonstrated for the enzymatic counterpart of this pathway, the coniferin specific β-glucosidase [PMID 7765617] [PMID 7724669] [PMID 10412914] which liberates the aglycones and makes them available for the final assembly of lignin. The turnover of coniferin in pine seedlings has been measured with a half life in the order of 60 to 120 hr, but a quantitative correlation between coniferin turnover and lignification could not be established [PMID 27355]. Coniferin accumulation appears to be under hormonal control. The metabolization of exogenous coniferin in dependence on hormone supplements has been demonstrated in cell cultures of Pinus strobus cambium. A combination of auxin-cytokinin in the media quickly abolished exogenous applied coniferin whereas the control experiment (auxin and cytokinin alone) had no such effect. It was discussed that a defined ratio of auxin to cytokinin promotes coniferin hydrolysis as demonstrated in various plant tissues and that the varying ratio of this plant hormones throughout the cambial region may be the regulative principle for the observed spatial and temporal phenomenon of accumulation or disappearance of coniferin. Proof for the significance of exogenous and endogenous signals on the biosynthesis of phenylpropanoids and their derivatives is also the recently published accumulation of coniferin and syringin upon light induction in roots of Arabidopsis thaliana [PMID 15144378]. The reported coniferin accumulation is the result of a high-irradiance response (HIR) demonstrating the involvement of primary photoreceptors such as phytochrome and cryptochrome. About the pathway: The most prominent monolignol glucoside accumulating in a variety of plants is the 4-O-β-D-glucopyranoside of trans-coniferyl alcohol, i.e. coniferin. The enzyme catalyzing the formation of coniferin has been purified from different plant sources [PMID 10853] and appears to be most active in developing xylem of gymnosperms [PMID 6210530] [PMID 11430981]. The UDPG:coniferyl alcohol glucosyltransferase (CAGT) also glucosylates sinapyl alcohol with high efficiency in pine cambium and cell cultures of Forsythia and Rosa spec. [PMID 10853]. In addition, coniferyl and sinapyl aldehydes have been converted with comparable catalytic efficiency [PMID 6210530] [PMID 11430981] [PMID 10853] (monolignol glucosides biosynthesis). The coniferin specific β-glucosidase (and isomers thereof) was isolated from the differentiating xylem of pines and characterized with regard to biochemical and molecular features [PMID 7765617] [PMID 7724669] [PMID 10412914]. The β-glucosidase specifically acts on coniferin and syringin and has been shown to be exclusively localized to the differentiating xylem [PMID 7724669] supporting a potential role of the enzyme in the lignification process. The in vitro finding that coniferylaldehyde glucoside can be enzymatically derive from coniferin and that the aldehyde glucoside can be deglucosylated to yield coniferylaldehyde suggest an alternative pathway for coniferin to enter the monolignol biosynthetic route [PMID 15986215].

Reactions in order:
1. UDP-α-D-glucose + coniferyl alcohol => H+ + coniferin + UDP (EC 2.4.1.111; 2.4.1.111-RXN)
   enzyme: coniferyl alcohol glucosyltransferase, encoded by Soltu.DM.01G047130, Soltu.DM.01G047140, Soltu.DM.01G047200, Soltu.DM.01G047240, Soltu.DM.01G047250, Soltu.DM.01G047260, Soltu.DM.02G006800
   follows step 2
2. H2O + coniferin => coniferyl alcohol + D-glucopyranose (EC 3.2.1.126; CONIFERIN-BETA-GLUCOSIDASE-RXN)
   no enzyme is linked to this step in the database

Genes (7): Soltu.DM.01G047130, Soltu.DM.01G047140, Soltu.DM.01G047200, Soltu.DM.01G047240, Soltu.DM.01G047250, Soltu.DM.01G047260, Soltu.DM.02G006800
